One subsystem of 753.27 (emmamglass/PATHGENN), a genome-scale metabolic model of Pasteurella canis: 17 reactions and 11 genes.
The model file names no subsystems; reactions are grouped by the subsystem or pathway that their identifiers have in BiGG, VMH, KEGG or MetaCyc, so a group may be only a fragment of its pathway.
Identifiers like pmv:PMCN06_0947 are KEGG genes, often of other species, which seem to stand in for this genome's matching genes.

1. Isopropylmalate Isomerase, EC 4.2.1.33
   3-Isopropylmalate ⇌ 2-Isopropylmaleate + H2O  (cytosol)
   Genes: pdag:4362423_00117 or pdag:4362423_00118

2. Isopropylmalate Isomerase, EC 4.2.1.33
   2-Isopropylmalate ⇌ H2O + 2-Isopropylmaleate  (cytosol)
   Genes: pdag:4362423_00117 or pdag:4362423_00118

3. (R)-2-Methylmalate Hydro-Lyase, EC 4.2.1.35
   D-Citramalate ⇌ H2O + Citraconate  (cytosol)
   Genes: pdag:4362423_00117 or pdag:4362423_00118

4. 2-methylmaleate hydratase
   Citraconate + H2O ⇌ D-erythro-3-Methylmalate  (cytosol)
   Genes: pdag:4362423_00117 or pdag:4362423_00118

5. (2R,3S)-3-methylmalate:NAD+ oxidoreductase, EC 1.1.1.85
   NAD + D-erythro-3-Methylmalate → NADH + CO2 + 2-Oxobutyrate  (cytosol)
   Genes: pdag:4362423_00119

6. Acetolactate Synthase, EC 2.2.1.6
   Pyruvate + H+ + 2-Oxobutyrate ⇌ CO2 + 2-Aceto-2-hydroxybutanoate  (cytosol)
   Genes: pmv:PMCN06_0947 or pmu:PM0869 or pul:NT08PM_1965 or pmu:PM1627

7. (S)-2-Aceto-2-hydroxybutanoate:NADP+ oxidoreductase (isomerizing), EC 1.1.1.86, 5.4.99.3
   2-Aceto-2-hydroxybutanoate ⇌ (R)-3-Hydroxy-3-methyl-2-oxopentanoate  (cytosol)
   Genes: pmp:Pmu_19450

8. (R)-2,3-Dihydroxy-3-methylpentanoate:NADP+ oxidoreductase, EC 1.1.1.86
   NADP + 2,3-Dihydroxy-3-methylvalerate ⇌ NADPH + H+ + (R)-3-Hydroxy-3-methyl-2-oxopentanoate  (cytosol)
   Genes: pmp:Pmu_19450

9. (S)-2-acetolactate pyruvate-lyase (carboxylating), EC 2.2.1.6, 4.1.3.18
   2 Pyruvate + H+ → CO2 + (2S)-2-hydroxy-2-methyl-3-oxobutanoate  (cytosol)
   Genes: pmv:PMCN06_0947 or pmu:PM0869 or pul:NT08PM_1965 or pmu:PM1627

10. (R)-2,3-Dihydroxy-3-methylbutanoate:NADP+ oxidoreductase (isomerizing), EC 1.1.1.86
   NADPH + H+ + (2S)-2-hydroxy-2-methyl-3-oxobutanoate ⇌ NADP + (2R)-2,3-dihydroxy-3-methylbutanoate  (cytosol)
   Genes: pmp:Pmu_19450

11. (R)-2,3-Dihydroxy-3-methylbutanoate hydro-lyase, EC 4.2.1.9
   (2R)-2,3-dihydroxy-3-methylbutanoate → H2O + 3-Methyl-2-oxobutanoate  (cytosol)
   Genes: pdag:4362423_01667

12. Valine--Pyruvate Aminotransferase, EC 2.6.1.66
   L-Valine + Pyruvate ⇌ L-Alanine + 3-Methyl-2-oxobutanoate  (cytosol)
   Genes: pdag:4362423_00348

13. 2-Isopropylmalate Synthase, EC 2.3.3.13, 4.1.3.12
   H2O + Acetyl-CoA + 3-Methyl-2-oxobutanoate → CoA + H+ + 2-Isopropylmalate  (cytosol)
   Genes: pdag:4362423_00120

14. (S)-2-Acetolactate methylmutase, EC 1.1.1.86, 5.4.99.3
   (2S)-2-hydroxy-2-methyl-3-oxobutanoate ⇌ 2-Oxo-3-hydroxyisovalerate  (cytosol)
   Genes: pmp:Pmu_19450

15. (R)-2,3-Dihydroxy-3-methylbutanoate:NADP+ oxidoreductase, EC 1.1.1.86
   NADP + 2,3-Dihydroxy-isovalerate ⇌ NADPH + H+ + 2-Oxo-3-hydroxyisovalerate  (cytosol)
   Genes: pmp:Pmu_19450

16. (2R,3S)-3-isopropylmalate:NAD+ oxidoreductase, EC 1.1.1.85
   NAD + 3-Isopropylmalate ⇌ 2-isopropyl-3-oxosuccinate + NADH + H+  (cytosol)
   Genes: pdag:4362423_00119

17. Dihydroxy-Acid Dehydratase, EC 4.2.1.9
   2,3-Dihydroxy-3-methylvalerate → H2O + 3MOP  (cytosol)
   Genes: pdag:4362423_01667

Subsystem: Valine, leucine and isoleucine biosynthesis